GDP-sugars biosynthesis and interconversions in Gossypium raimondii

Organism: Gossypium raimondii. PlantSEED functional roles with their genes and reactions; genes were assigned by protein similarity to curated Arabidopsis enzymes.

Hexokinase (EC 2.7.1.1)
  genes: Gorai.013G251900.1, Gorai.006G096800.1, Gorai.013G230400.1, Gorai.011G070700.1, Gorai.009G137700.1, Gorai.010G077400.1
  ATP + beta-D-Glucose <=> ADP + H+ + beta-D-Glucose 6-phosphate
  ATP + MANNOSE <=> ADP + H+ + D-mannose-6-phosphate
  ATP + alpha-D-Galactose <=> ADP + H+ + D-Galactose 1-phosphate
  ATP + alpha-D-Glucose <=> ADP + H+ + alpha-D-Glucose 6-phosphate
  ATP + beta-D-Fructose <=> ADP + H+ + beta-D-Fructose 6-phosphate
Glucose-6-phosphate isomerase (EC 5.3.1.9)
  genes: Gorai.009G230800.1, Gorai.010G035600.1, Gorai.009G203000.1, Gorai.002G128400.1
  beta-D-Glucose 6-phosphate <=> D-fructose-6-phosphate
  alpha-D-Glucose 6-phosphate <=> beta-D-Fructose 6-phosphate
L-fucose kinase (EC 2.7.1.52)
  genes: Gorai.008G127000.1
  ATP + L-Fucose <=> ADP + H+ + L-Fucose 1-phosphate
Fucose-1-phosphate guanylyltransferase (EC 2.7.7.30)
  genes: Gorai.008G127000.1
  GTP + H+ + L-Fucose 1-phosphate <=> PPi + GUANOSINE_DIPHOSPHATE_FUCOSE
GDP-L-fucose synthetase (EC 1.1.1.271)
  genes: Gorai.009G008600.1
  NADP + GUANOSINE_DIPHOSPHATE_FUCOSE <=> NADPH + H+ + GDP-4-dehydro-D-rhamnose
Mannose-6-phosphate isomerase (EC 5.3.1.8)
  genes: Gorai.007G181800.1, Gorai.008G055300.1
  D-mannose-6-phosphate <=> beta-D-Fructose 6-phosphate
Phosphomannomutase (EC 5.4.2.8)
  genes: Gorai.004G157100.1, Gorai.008G117900.1
  D-mannose-6-phosphate <=> D-Mannose1-phosphate
Mannose-1-phosphate guanylyltransferase (EC 2.7.7.13 )
  genes: Gorai.011G269100.1, Gorai.012G106900.1, Gorai.012G072800.1
  GTP + H+ + D-Mannose1-phosphate <=> PPi + GDP-mannose
GDP-mannose 4,6-dehydratase (EC 4.2.1.47)
  genes: Gorai.007G196100.1
  GDP-mannose => H2O + GDP-4-dehydro-D-rhamnose
Phosphoglucomutase (EC 5.4.2.2)
  genes: Gorai.012G181800.1, Gorai.002G176200.1, Gorai.008G282000.1
  Glucose-1-phosphate <=> alpha-D-Glucose 6-phosphate
GDP-mannose 3,5-epimerase (EC 5.1.3.18)
  genes: Gorai.013G120800.1, Gorai.004G246500.1
  GDP-mannose <=> GDP-L-galactose
  GDP-mannose <=> GDP-L-gulose

Class: Carbohydrates

MetaCyc pathways covered: GDP-L-galactose biosynthesis; GDP-mannose biosynthesis; GDP-glucose biosynthesis; GDP-L-fucose biosynthesis II (from L-fucose); GDP-L-fucose biosynthesis I (from GDP-D-mannose)